Hexose metabolism in Deinococcus arcticus

Class: Carbohydrate metabolism. Proteins placed by automatic annotation (unreviewed entries).

Member: aldose 1-epimerase (EC 5.1.3.3). Genes: C8263_03435 (A0A2T3WBX0)
  alpha-D-glucose = beta-D-glucose [RHEA:10264]
